Pathway: Fatty acid biosynthesis - Natrinema thermotolerans
KEGG pathway hjt00061
Organism: Natrinema thermotolerans (Prokaryotes > Archaea > Methanobacteriota > Natrinema)
Projected from a reference pathway through KEGG orthologs, so not all of it need apply to this organism.
Class: Metabolism > Lipid metabolism

[Reactions]
  Acetoacetyl-[acp] <=> (3R)-3-Hydroxybutanoyl-[acyl-carrier protein]. (3R)-3-Hydroxybutanoyl-[acyl-carrier protein] + NADP+ <=> Acetoacetyl-[acp] + NADPH + H+ (R04533, EC 1.1.1.100). Catalysed by 3-oxoacyl-[acyl-carrier protein] reductase: DVR14_03495, DVR14_11270, DVR14_12490, DVR14_15255, DVR14_18785, DVR14_22920.
  3-Oxohexanoyl-[acp] <=> (3R)-3-Hydroxyhexanoyl-[acyl-carrier protein]. (3R)-3-Hydroxyhexanoyl-[acyl-carrier protein] + NADP+ <=> 3-Oxohexanoyl-[acp] + NADPH + H+ (R04953, EC 1.1.1.100). Catalysed by 3-oxoacyl-[acyl-carrier protein] reductase: DVR14_03495, DVR14_11270, DVR14_12490, DVR14_15255, DVR14_18785, DVR14_22920.
  3-Oxooctanoyl-[acp] <=> (3R)-3-Hydroxyoctanoyl-[acyl-carrier protein]. (3R)-3-Hydroxyoctanoyl-[acyl-carrier protein] + NADP+ <=> 3-Oxooctanoyl-[acp] + NADPH + H+ (R04536, EC 1.1.1.100). Catalysed by 3-oxoacyl-[acyl-carrier protein] reductase: DVR14_03495, DVR14_11270, DVR14_12490, DVR14_15255, DVR14_18785, DVR14_22920.
  3-Oxodecanoyl-[acp] <=> (3R)-3-Hydroxydecanoyl-[acyl-carrier protein]. (3R)-3-Hydroxydecanoyl-[acyl-carrier protein] + NADP+ <=> 3-Oxodecanoyl-[acp] + NADPH (R04534, EC 1.1.1.100). Catalysed by 3-oxoacyl-[acyl-carrier protein] reductase: DVR14_03495, DVR14_11270, DVR14_12490, DVR14_15255, DVR14_18785, DVR14_22920.
  3-Oxododecanoyl-[acp] <=> (3R)-3-Hydroxydodecanoyl-[acyl-carrier protein]. (3R)-3-Hydroxydodecanoyl-[acyl-carrier protein] + NADP+ <=> 3-Oxododecanoyl-[acp] + NADPH + H+ (R04964, EC 1.1.1.100). Catalysed by 3-oxoacyl-[acyl-carrier protein] reductase: DVR14_03495, DVR14_11270, DVR14_12490, DVR14_15255, DVR14_18785, DVR14_22920.
  3-Oxotetradecanoyl-[acp] <=> (3R)-3-Hydroxytetradecanoyl-[acyl-carrier protein]. (3R)-3-Hydroxytetradecanoyl-[acyl-carrier protein] + NADP+ <=> 3-Oxotetradecanoyl-[acp] + NADPH + H+ (R04566, EC 1.1.1.100). Catalysed by 3-oxoacyl-[acyl-carrier protein] reductase: DVR14_03495, DVR14_11270, DVR14_12490, DVR14_15255, DVR14_18785, DVR14_22920.
  3-Oxohexadecanoyl-[acp] <=> (3R)-3-Hydroxypalmitoyl-[acyl-carrier protein]. (3R)-3-Hydroxypalmitoyl-[acyl-carrier protein] + NADP+ <=> 3-Oxohexadecanoyl-[acp] + NADPH + H+ (R04543, EC 1.1.1.100). Catalysed by 3-oxoacyl-[acyl-carrier protein] reductase: DVR14_03495, DVR14_11270, DVR14_12490, DVR14_15255, DVR14_18785, DVR14_22920.
  Acetyl-CoA <=> Malonyl-CoA. ATP + Acetyl-CoA + HCO3- <=> ADP + Orthophosphate + Malonyl-CoA (R00742, EC 6.4.1.2). Catalysed by acetyl-CoA/propionyl-CoA/long-chain acyl-CoA carboxylase, biotin carboxylase, biotin carboxyl carrier protein: DVR14_02665, DVR14_04740.
  Hexadecanoic acid => Palmitoyl-CoA. ATP + Hexadecanoic acid + CoA <=> AMP + Palmitoyl-CoA + Diphosphate (R01280, EC 6.2.1.3). Catalysed by long-chain-fatty-acid---CoA ligase: DVR14_03025, DVR14_03330, DVR14_07750, DVR14_07910, DVR14_07935, DVR14_08095, DVR14_18855, DVR14_19485, DVR14_22990, DVR14_23615.
  3-Oxoacyl-[acyl-carrier protein] <=> (3R)-3-Hydroxyacyl-[acyl-carrier protein]. (3R)-3-Hydroxyacyl-[acyl-carrier protein] + NADP+ <=> 3-Oxoacyl-[acyl-carrier protein] + NADPH + H+ (R02767, EC 1.1.1.100). Catalysed by 3-oxoacyl-[acyl-carrier protein] reductase: DVR14_03495, DVR14_11270, DVR14_12490, DVR14_15255, DVR14_18785, DVR14_22920.
  3-Oxostearoyl-[acp] <=> (3R)-3-Hydroxyoctadecanoyl-[acyl-carrier protein]. 3-Oxostearoyl-[acp] + NADPH + H+ <=> (3R)-3-Hydroxyoctadecanoyl-[acyl-carrier protein] + NADP+ (R07763, EC 1.1.1.100). Catalysed by 3-oxoacyl-[acyl-carrier protein] reductase: DVR14_03495, DVR14_11270, DVR14_12490, DVR14_15255, DVR14_18785, DVR14_22920.
  Long-chain fatty acid => Long-chain acyl-CoA. ATP + Long-chain fatty acid + CoA <=> AMP + Diphosphate + Long-chain acyl-CoA (R00390, EC 6.2.1.3). Catalysed by long-chain-fatty-acid---CoA ligase: DVR14_03025, DVR14_03330, DVR14_07750, DVR14_07910, DVR14_07935, DVR14_08095, DVR14_18855, DVR14_19485, DVR14_22990, DVR14_23615.

[Modules complete in this genome]
  beta-Oxidation, acyl-CoA synthesis (M00086)
